A KEGG organism pathway
Organism: Desulfomicrobium sp. ZS1 (Prokaryotes > Bacteria > Thermodesulfobacteriota > Desulfomicrobium)
Projected from a reference pathway through KEGG orthologs, so not all of it need apply to this organism.

[Genes]
* NLA06_10130: 3'-5' exonuclease [K02342; EC 2.7.7.7]
* NLA06_12250: 3'-5' exonuclease [K02342; EC 2.7.7.7]
* dnaE (NLA06_00490): DNA polymerase III subunit alpha [K02337; EC 2.7.7.7]
* dnaX (NLA06_11975): DNA polymerase III subunit gamma/tau [K02343; EC 2.7.7.7]
* NLA06_15065: DNA polymerase III subunit delta' [K02341; EC 2.7.7.7]
* NLA06_00280: DNA polymerase III subunit delta [K02340; EC 2.7.7.7]
* dnaN (NLA06_15420): DNA polymerase III subunit beta [K02338; EC 2.7.7.7]
* dnaB (NLA06_09165): replicative DNA helicase [K02314; EC 5.6.2.3]
* dnaG (NLA06_00620): DNA primase [K02316; EC 2.7.7.101]
* NLA06_11225: single-stranded DNA-binding protein [K03111]
* rnhA (NLA06_11550): ribonuclease HI [K03469; EC 3.1.26.4]
* NLA06_16440: ribonuclease HII [K03470; EC 3.1.26.4]
* NLA06_02620: helix-hairpin-helix domain-containing protein [K01972; EC 6.5.1.2]

The pathway described above: DNA replication - Desulfomicrobium sp. ZS1
KEGG pathway desu03030
Class: Genetic Information Processing > Replication and repair
